A KEGG organism pathway
Organism: Neurospora tetrasperma (Eukaryotes > Fungi > Ascomycetes > Sordariomycetes)
Projected from a reference pathway through KEGG orthologs, so not all of it need apply to this organism.

Genes
* NEUTE1DRAFT_107066 (NEUTE1DRAFT107066): hypothetical protein [K05657]
* NEUTE1DRAFT_104089 (NEUTE1DRAFT104089): hypothetical protein [K05658; EC 7.6.2.2]
* NEUTE1DRAFT_122557 (NEUTE1DRAFT122557): hypothetical protein [K05658; EC 7.6.2.2]
* NEUTE1DRAFT_146887 (NEUTE1DRAFT146887): hypothetical protein [K05658; EC 7.6.2.2]
* NEUTE1DRAFT_85055 (NEUTE1DRAFT85055): hypothetical protein [K05658; EC 7.6.2.2]
* NEUTE1DRAFT_92339 (NEUTE1DRAFT92339): hypothetical protein [K05658; EC 7.6.2.2]
* NEUTE1DRAFT_69865 (NEUTE1DRAFT69865): iron-sulfur clusters transporter atm-1, mitochondrial [K05662]
* NEUTE1DRAFT_122521 (NEUTE1DRAFT122521): hypothetical protein [K05665; EC 7.6.2.3]

The pathway described above: ABC transporters - Neurospora tetrasperma
KEGG pathway nte02010
Class: Environmental Information Processing > Membrane transport
